A KEGG organism pathway
Organism: Leptospira mayottensis (Prokaryotes > Bacteria > Spirochaetota > Leptospira)
The steps and any description are KEGG's general ones. This genome's genes are matched to them by orthology.

Genes
nth (DPV73_13780): endonuclease III [K10773; EC 3.2.2.-, 4.2.99.18]
DPV73_02075: uracil-DNA glycosylase [K03648; EC 3.2.2.27]
mutY (DPV73_14530): A/G-specific adenine glycosylase [K03575; EC 3.2.2.31]
DPV73_09025: DNA-3-methyladenine glycosylase 2 family protein [K01247; EC 3.2.2.21]
DPV73_08155: DNA-3-methyladenine glycosylase I [K01246; EC 3.2.2.20]
DPV73_07155: uracil-DNA glycosylase [K21929; EC 3.2.2.27]
xth (DPV73_12100): exodeoxyribonuclease III [K01142; EC 3.1.11.2]
DPV73_07985: DNA polymerase I [K02335; EC 2.7.7.7]
recJ (DPV73_11540): single-stranded-DNA-specific exonuclease RecJ [K07462; EC 3.1.-.-]
DPV73_04540: DNA ligase (NAD(+)) LigA [K01972; EC 6.5.1.2]

The pathway described above: Base excision repair - Leptospira mayottensis
KEGG pathway lmay03410
Class: Genetic Information Processing > Replication and repair

Base excision repair (BER) is the predominant DNA damage repair pathway for the processing of small base lesions, derived from oxidation and alkylation damages. BER is normally defined as DNA repair initiated by lesion-specific DNA glycosylases and completed by either of the two sub-pathways: short-patch BER where only one nucleotide is replaced and long-patch BER where 2-13 nucleotides are replaced. Each sub-pathway of BER relies on the formation of protein complexes that assemble at the site of the DNA lesion and facilitate repair in a coordinated fashion. This process of complex formation appears to provide an increase in specificity and efficiency to the BER pathway, thereby facilitating the maintenance of genome integrity by preventing the accumulation of highly toxic repair intermediates.
